One subsystem of AGORA2 Corynebacterium kroppenstedtii DNF00591, a genome-scale metabolic model of Corynebacterium kroppenstedtii DNF00591, version 2.01: 4 reactions and 6 genes.

reaction | equation | compartment | EC | gene rule | PMID
Arogenate dehydrogenase (NAD+) | L-Arogenate + NAD+ ⇌ CO2 + NADH + L-tyrosine | cytosol | 1.3.1.43 | Corynebacterium_kroppenstedtii_DNF00591__.RAST.CDS.1727 | -
Arogenate dehydrogenase (NADP+) | L-Arogenate + NADP+ ⇌ CO2 + NADPH + L-tyrosine | cytosol | 1.3.1.78 | Corynebacterium_kroppenstedtii_DNF00591__.RAST.CDS.1727 | -
Tyrosine Transaminase | 2-Oxoglutarate + L-tyrosine ⇌ 3-(4-hydroxyphenyl)pyruvate + L-glutamate | cytosol | 2.6.1.1, 2.6.1.5, 2.6.1.57, 2.6.1.9 | (Corynebacterium_kroppenstedtii_DNF00591__.RAST.CDS.880 or Corynebacterium_kroppenstedtii_DNF00591__.RAST.CDS.634) or (Corynebacterium_kroppenstedtii_DNF00591__.RAST.CDS.1244 and Corynebacterium_kroppenstedtii_DNF00591__.RAST.CDS.1723) | -
4-Hydroxyphenylpyruvate:Oxygen Oxidoreductase | 3-(4-hydroxyphenyl)pyruvate + O2 → CO2 + homogentisate | cytosol | 1.13.11.27 | Corynebacterium_kroppenstedtii_DNF00591__.RAST.CDS.2182 | -

Genes: Corynebacterium_kroppenstedtii_DNF00591__.RAST.CDS.2182, Corynebacterium_kroppenstedtii_DNF00591__.RAST.CDS.1727, Corynebacterium_kroppenstedtii_DNF00591__.RAST.CDS.880, Corynebacterium_kroppenstedtii_DNF00591__.RAST.CDS.634, Corynebacterium_kroppenstedtii_DNF00591__.RAST.CDS.1244, Corynebacterium_kroppenstedtii_DNF00591__.RAST.CDS.1723

Subsystem: Tyrosine metabolism